MapMan bin: RNA processing > organelle machinery > RNA homeostasis
Species: Glycine max
Database: MapMan bin assignment (MapMan store resource 533)
Identifier: 16.6.3
Parent bin: RNA processing > organelle machinery
Child terms with annotated genes: RNA processing > organelle machinery > RNA homeostasis > ribonuclease activities (17); RNA processing > organelle machinery > RNA homeostasis > mitochondrial mRNA stabilisation (4); RNA processing > organelle machinery > RNA homeostasis > plastidial mRNA stabilisation (33)

RNA processing > organelle machinery > RNA homeostasis > ribonuclease activities (17):
- glyma.04g216500
- glyma.19g116700
- LOC100779771 (ribonuclease J)
- LOC100783850 (ribonuclease J)
- LOC100791076 (uncharacterized LOC100791076)
- LOC100795436 (ribonuclease E/G-like protein, chloroplastic)
- LOC100795966 (chloroplast stem-loop binding protein of 41 kDa a, chloroplastic)
- LOC100799721 (chloroplast stem-loop binding protein of 41 kDa b, chloroplastic)
- LOC100809907 (ribonuclease E/G-like protein, chloroplastic)
- LOC100814619 (ribonuclease J)
- LOC100816596 (chloroplast stem-loop binding protein of 41 kDa a, chloroplastic)
- LOC100816982 (polyribonucleotide nucleotidyltransferase 2, mitochondrial)
- LOC100819741 (polyribonucleotide nucleotidyltransferase 1, chloroplastic)
- LOC102660946 (uncharacterized LOC102660946)
- LOC102661134 (uncharacterized LOC102661134)
- LOC102669209 (polyribonucleotide nucleotidyltransferase 2, mitochondrial)
- LOC106794208 (uncharacterized LOC106794208)

RNA processing > organelle machinery > RNA homeostasis > mitochondrial mRNA stabilisation (4):
glyma.01g233900, LOC100800298, LOC100807700, LOC100818123

RNA processing > organelle machinery > RNA homeostasis > plastidial mRNA stabilisation (33):
- glyma.09g013500
- glyma.10g082600
- LOC100778551 (pentatricopeptide repeat-containing protein At5g42310, chloroplastic)
- LOC100780996 (protein PIGMENT DEFECTIVE 338, chloroplastic)
- LOC100786275 (RNA-binding (RRM/RBD/RNP motifs) family protein)
- LOC100786343 (pentatricopeptide repeat-containing protein At3g59040)
- LOC100790280 (31 kDa ribonucleoprotein, chloroplastic-like)
- LOC100792275 (29 kDa ribonucleoprotein, chloroplastic)
- LOC100793319 (RNA-binding domain-containing protein)
- LOC100794718 (pentatricopeptide repeat-containing protein At4g16390, chloroplastic)
- LOC100795559 (pentatricopeptide repeat-containing protein At4g16390, chloroplastic)
- LOC100796513 (pentatricopeptide repeat-containing protein At3g59040)
- LOC100799014 (putative chloroplast RNA-binding protein 33)
- LOC100801939 (protein high chlorophyll fluorescent 107)
- LOC100803889 (pentatricopeptide repeat-containing protein At2g18940, chloroplastic)
- LOC100804984 (31 kDa ribonucleoprotein, chloroplastic-like)
- LOC100806053 (pentatricopeptide repeat-containing protein At2g18940, chloroplastic)
- LOC100808427 (pentatricopeptide repeat-containing protein At5g42310, chloroplastic)
- LOC100808587 (pentatricopeptide repeat-containing protein At3g09650, chloroplastic)
- LOC100810381 (RNA recognition motif (RRM) domain-containing protein)
- LOC100811487 (RNA recognition motif-containing protein)
- LOC100811564 (protein PIGMENT DEFECTIVE 338, chloroplastic)
- LOC100812934 (ribonucleoprotein At2g37220, chloroplastic-like)
- LOC100813079 (pentatricopeptide repeat-containing protein At5g02860)
- LOC100813509 (pentatricopeptide repeat-containing protein At4g16390, chloroplastic)
- LOC100814052 (pentatricopeptide repeat-containing protein At4g16390, chloroplastic)
- LOC100814852 (33 kDa ribonucleoprotein, chloroplastic)
- LOC100818251 (pentatricopeptide repeat-containing protein At4g16390, chloroplastic)
- LOC100819232 (protein high chlorophyll fluorescent 107)
- LOC100819233 (pentatricopeptide repeat-containing protein At4g16390, chloroplastic)
- LOC100820145 (protein PIGMENT DEFECTIVE 338, chloroplastic)
- LOC106794528 (pentatricopeptide repeat-containing protein At4g16390, chloroplastic)
- LOC106796311 (pentatricopeptide repeat-containing protein At4g16390, chloroplastic)
